N(7)-methylguanine-tRNA biosynthesis in Neisseria shayeganii 871

Class: tRNA modification. Proteins placed by automatic annotation (unreviewed entries).

Member: tRNA (guanine(46)-N(7))-methyltransferase (EC 2.1.1.33). Genes: trmB (HMPREF9371_1831, G4CJP1)
  guanosine(46) in tRNA + S-adenosyl-L-methionine = N(7)-methylguanosine(46) in tRNA + S-adenosyl-L-homocysteine [RHEA:42708]
